One subsystem of EMBL GEMs Methylomonas methanica MC09, a genome-scale metabolic model of Methylomonas methanica MC09: 54 reactions and 48 genes.
The model file names no subsystems; reactions are grouped by the subsystem or pathway that their identifiers have in BiGG, VMH, KEGG or MetaCyc, so a group may be only a fragment of its pathway.

- (S)-Propane-1,2-diol [extracellular space] ⇌ (S)-Propane-1,2-diol [cytosol]. S-Propane-1,2-diol facilitated transport, no gene assigned.
- D-Ribulose 5-phosphate ⇌ D-Arabinose 5-phosphate in the cytosol. Arabinose-5-phosphate isomerase (EC 5.3.1.13), encoded by WP_013817414.1.
- N-acetylmuramate 6-phosphate + H2O → N-Acetyl-D-glucosamine 6-phosphate + D-Lactate in the cytosol. N-acetylmuramate 6-phosphate hydrolase (EC 4.2.1.126), no gene assigned.
- N-Acetyl-D-mannosamine 6-phosphate ⇌ N-Acetyl-D-glucosamine 6-phosphate in the cytosol. N-acetylmannosamine 6-phosphate epimerase (EC 5.1.3.9), no gene assigned.
- Allantoate + 2 H+ + 2 H2O → CO2 + 2 Ammonium + (-)-Ureidoglycolate in the cytosol. Allantoate amidohydrolase (EC 3.5.3.9), encoded by WP_013819815.1.
- N-Acetyl-D-mannosamine + ATP → N-Acetyl-D-mannosamine 6-phosphate + ADP + H+ in the cytosol. N-acetyl-D-mannosamine kinase (EC 2.7.1.60), no gene assigned.
- D Arabinose ⇌ D-Ribulose in the cytosol. L-fucose isomerase (EC 5.3.1.3), encoded by WP_013818315.1.
- H2O + Cyclic diguanosine monophosphate → H+ + 5-Phosphoguanylyl(3->5)guanosine in the cytosol. 3,5-cyclic-nucleotide phosphodiesterase, encoded by WP_013817533.1 or WP_013817839.1 or WP_013818138.1 or WP_013818243.1 or WP_013818717.1 or WP_013818724.1 or WP_013819015.1 or WP_013819018.1 or WP_013819032.1 or WP_013819046.1 or WP_013819617.1 or WP_013820702.1 or WP_013820964.1.
- 2,4-Dihydroxyhept-2-enedioate → Pyruvate + Succinic semialdehyde in the cytosol. 2,4-dihydroxyhept-2-ene-1,7-dioic acid aldolase (EC 4.1.2.52), no gene assigned.
- Methylisocitrate ⇌ Pyruvate + Succinate in the cytosol. Methylisocitrate lyase (EC 4.1.3.30), encoded by WP_013819356.1.
- ATP + Deoxyribose → 2-Deoxy-D-ribose 5-phosphate + ADP + H+ in the cytosol. Deoxyribokinase (EC 2.7.1.15), encoded by WP_013816776.1.
- 2-Deoxy-D-ribose 5-phosphate → Acetaldehyde + Glyceraldehyde 3-phosphate in the cytosol. Deoxyribose-phosphate aldolase (EC 4.1.2.4), no gene assigned.
- Glycerol 3-phosphate + NADP+ ⇌ Dihydroxyacetone phosphate + H+ + NADPH in the cytosol. Glycerol-3-phosphate dehydrogenase (NADP) (EC 1.1.1.94), encoded by WP_013816992.1.
- Dihydroxyacetone phosphate + H2O → Dihydroxyacetone + Phosphate in the cytosol. Alkaline phosphatase (EC 3.1.3.2), encoded by WP_013819868.1.
- Hydroxypyruvate ⇌ 2-Hydroxy-3-oxopropanoate in the cytosol. Hydroxypyruvate isomerase (EC 5.3.1.22), encoded by WP_013817301.1.
- 2-Hydroxy-3-oxopropanoate + H+ + NADH ⇌ (R)-Glycerate + NAD+ in the cytosol. Tartronate semialdehyde reductase (EC 1.1.1.60), encoded by WP_013816921.1 or WP_013817300.1.
- H+ + Hydroxypyruvate + NADH → (R)-Glycerate + NAD+ in the cytosol. Hydroxypyruvate reductase (NADH) (EC 1.1.1.81), encoded by WP_013819322.1.
- Myo-Inositol + NADP+ ⇌ H+ + NADPH + 2-Inosose in the cytosol. Ketoinositol reductase, encoded by WP_013817035.1.
- H2O + Lactose → D-Galactose + D-Glucose in the cytosol. B-galactosidase (EC 3.2.1.23), encoded by WP_013820186.1.
- ATP + D-Galactose ⇌ ADP + Alpha-D-Galactose 1-phosphate + H+ in the cytosol. Galactokinase (EC 2.7.1.6), no gene assigned.
- Alpha-D-Galactose 1-phosphate + UDPglucose ⇌ D-Glucose 1-phosphate + UDPgalactose in the cytosol. UDPglucose--hexose-1-phosphate uridylyltransferase (EC 2.7.7.12), no gene assigned.
- D-Glucose 1-phosphate ⇌ D-Glucose 6-phosphate in the cytosol. Phosphoglucomutase (EC 5.4.2.5), encoded by WP_013818764.1 or WP_013820436.1 or WP_081470861.1.
- UDPglucose ⇌ UDPgalactose in the cytosol. UDPglucose 4-epimerase (EC 5.1.3.2), encoded by WP_013817889.1 or WP_013819090.1 or WP_013820229.1 or WP_013820566.1.
- H2O + Lactose → D-Galactose + D-Glucose in the periplasm. B-galactosidase (EC 3.2.1.23), encoded by WP_013820186.1.
- 2-Methylcitrate → Cis-2-Methylaconitate + H2O in the cytosol. 2-methylcitrate dehydratase (EC 4.2.1.79), no gene assigned.
- Cis-2-Methylaconitate + H2O ⇌ Methylisocitrate in the cytosol. 2-methylisocitrate dehydratase (EC 4.2.1.99), encoded by WP_013819175.1.
- 2-Phosphoglycolate + H2O → Glycolate + Phosphate in the cytosol. Phosphoglycolate phosphatase (EC 3.1.3.18), encoded by WP_013819573.1 or WP_013819804.1.
- D-Mannose 1-phosphate ⇌ D-Mannose 6-phosphate in the cytosol. Phosphomannomutase (EC 5.4.2.8), encoded by WP_013819923.1 or WP_013820436.1.
- D-Mannose 6-phosphate ⇌ D-Fructose 6-phosphate in the cytosol. Mannose-6-phosphate isomerase (EC 5.3.1.8), encoded by WP_081470781.1.
- H2O + D-Mannose 6-phosphate → D-Mannose + Phosphate in the cytosol. Mannose 6-phosphate phosphatase, encoded by WP_013819232.1.
- ATP + D-Mannose → ADP + H+ + D-Mannose 6-phosphate in the cytosol. Hexokinase (D-mannose:ATP) (EC 2.7.1.7), no gene assigned.
- 2-Oxobutanoate + CoA + Ferredoxin (oxidized form 4:2) ⇌ CO2 + H+ + Propanoyl-CoA + Ferredoxin (reduced form 4:2) in the cytosol. Pyruvate synthase, no gene assigned.
- 4-Methyl-2-oxopentanoate + CoA + Ferredoxin (oxidized form 4:2) ⇌ CO2 + H+ + Isovaleryl-CoA + Ferredoxin (reduced form 4:2) in the cytosol. 4-methyl-2-oxopentaoate dehydrogenase (ferredoxin), no gene assigned.
- 3-Methyl-2-oxobutanoate + CoA + Ferredoxin (oxidized form 4:2) ⇌ CO2 + H+ + Isobutyryl-CoA + Ferredoxin (reduced form 4:2) in the cytosol. 3-methyl-2-oxobutanoate dehydrogenase (ferredoxin), no gene assigned.
- Phosphate + Propanoyl-CoA → CoA + Propanoyl phosphate in the cytosol. Phosphate acetyltransferase (EC 2.3.1.8), encoded by WP_013819383.1.
- ADP + Propanoyl phosphate ⇌ ATP + Propionate (n-C3:0) in the cytosol. Propionate kinase (EC 2.7.2.15), encoded by WP_013819385.1.
- ATP + CoA + Propionate (n-C3:0) → ADP + Phosphate + Propanoyl-CoA in the cytosol. Acetate-CoA ligase (ADP-forming) (EC 6.2.1.13), encoded by WP_013819039.1.
- Alpha-D-Ribose 1-phosphate ⇌ Alpha-D-Ribose 5-phosphate in the cytosol. Phosphopentomutase (EC 5.4.2, 5.4.2.2, 5.4.2.7), encoded by WP_013817095.1.
- ATP + D-Ribose → ADP + H+ + Alpha-D-Ribose 5-phosphate in the cytosol. Ribokinase (EC 2.7.1.15), encoded by WP_013816776.1 or WP_013819304.1.
- H2O + Sucrose → D-Fructose + D-Glucose in the cytosol. Sucrose hydrolyzing enzyme (EC 3.2.1.48), no gene assigned.
- ATP + D-Fructose → ADP + D-Fructose 6-phosphate + H+ in the cytosol. Hexokinase (D-fructose:ATP) (EC 2.7.1.4), encoded by WP_013817308.1.
- Maltose + Maltotriose → D-Glucose + Maltotetraose in the cytosol. Amylomaltase (maltotriose) (EC 2.4.1.25), encoded by WP_013818197.1.
- Maltose + Maltotetraose → D-Glucose + Maltopentaose in the cytosol. Amylomaltase (maltotetraose) (EC 2.4.1.25), encoded by WP_013818197.1.
- Maltose + Maltopentaose → D-Glucose + Maltohexaose in the cytosol. Amylomaltase (maltopentaose) (EC 2.4.1.25), encoded by WP_013818197.1.
- Maltose + Maltohexaose → D-Glucose + Maltoheptaose in the cytosol. Amylomaltase (maltohexaose) (EC 2.4.1.25), encoded by WP_013818197.1.
- Maltoheptaose → Maltopentaosyltrehalose in the cytosol. Maltooligosyltrehalose synthase (maltoheptaose), no gene assigned.
- H2O + Maltopentaosyltrehalose → Maltopentaose + Trehalose in the cytosol. Maltooligosyltrehalose trehalohydrolase (maltopentaosyltrehalose), encoded by WP_013820309.1.
- Maltopentaose → Maltotriosyltrehalose in the cytosol. Maltooligosyltrehalose synthase (maltopentaose), no gene assigned.
- H2O + Maltotriosyltrehalose → Maltotriose + Trehalose in the cytosol. Maltooligosyltrehalose trehalohydrolase (maltotriosyltrehalose), encoded by WP_013820309.1.
- Trehalose ⇌ Maltose in the cytosol. Maltose trehalose isomerase (EC 5.4.99.16), encoded by WP_013818923.1.
- Maltohexaose → Maltotetraosyltrehalose in the cytosol. Maltooligosyltrehalose synthase (maltohexaose), no gene assigned.
- H2O + Maltotetraosyltrehalose → Maltotetraose + Trehalose in the cytosol. Maltooligosyltrehalose trehalohydrolase (maltotetraosyltrehalose), encoded by WP_013820309.1.
- Maltotetraose → Maltosyltrehalose in the cytosol. Maltooligosyltrehalose synthase (maltotetraose), no gene assigned.
- H2O + Maltosyltrehalose → Maltose + Trehalose in the cytosol. Maltooligosyltrehalose trehalohydrolase (maltosyltrehalose), encoded by WP_013820309.1.

Subsystem: Alternate Carbon Metabolism